Organism: Tautonia plasticadhaerens. Proteins placed by automatic annotation (unreviewed entries).

Member: preQ1 synthase (EC 1.7.1.13). Genes: queF (ElP_51340, A0A518H8P8)
  7-aminomethyl-7-carbaguanine + 2 NADP(+) = 7-cyano-7-carbaguanine + 2 NADPH + 3 H(+) [RHEA:13409]
Member: tRNA-guanosine(34) preQ1 transglycosylase (EC 2.4.2.29). Genes: tgt (ElP_12180, A0A518GXM8)
  7-aminomethyl-7-carbaguanine + guanosine(34) in tRNA = 7-aminomethyl-7-carbaguanosine(34) in tRNA + guanine [RHEA:24104]
Member: S-adenosylmethionine:tRNA ribosyltransferase-isomerase (EC 2.4.99.17). Genes: queA (ElP_29120, A0A518H2F6)
  7-aminomethyl-7-carbaguanosine(34) in tRNA + S-adenosyl-L-methionine = epoxyqueuosine(34) in tRNA + adenine + L-methionine + 2 H(+) [RHEA:32155]

Pathway: tRNA-queuosine biosynthesis (trna modification) in Tautonia plasticadhaerens.
